A KEGG organism pathway
Organism: Crocuta crocuta (spotted hyena) (Eukaryotes > Animals > Mammals > Carnivora)
Genes are placed on KEGG's reference pathway by orthology. The organism may not use every step.
Only part of this genome's gene assignments is listed here.

## Interactions and regulation (reference wiring, genes placed by orthology)
- ABL1 activates GRB2 and STAT5A/144243970 [STAT5B].
- ABL1 activates the complex of CRKL/CRK + CBL and SHC1 group (SHC1, SHC2, SHC3, SHC4) by phosphorylation.
- ABL1 acts indirectly on MYC.
- The complex of CRKL/CRK + CBL activates PIK3CB group (PIK3CB, PIK3CD, PIK3CA, PIK3R3, PIK3R1, PIK3R2).
- PIK3CB group is linked to AKT3/AKT2/AKT1 via Phosphatidylinositol-3,4,5-trisphosphate.
- AKT3/AKT2/AKT1 activates CHUK/IKBKB/IKBKG and MDM2/144244193 [MDM2] by phosphorylation.
- AKT3/AKT2/AKT1 inhibits BAD and CDKN1B by phosphorylation.
- BAD inhibits BCL2L1.
- CHUK/IKBKB/IKBKG phosphorylates NFKBIA.
- MDM2/144244193 [MDM2] inhibits TP53.
- GRB2 activates GAB2 and SOS2/SOS1.
- GAB2 activates PIK3CB group and PTPN11/144231515 [PTPN11].
- SOS2/SOS1 activates HRAS/KRAS/NRAS.
- HRAS/KRAS/NRAS activates BRAF/RAF1/ARAF.
- BRAF/RAF1/ARAF activates MAP2K1/MAP2K2 by phosphorylation.
- MAP2K1/MAP2K2 activates MAPK1/MAPK3 by phosphorylation.
- STAT5A/144243970 [STAT5B] induces expression of BCL2L1.
- NFKB1/RELA dissociates from NFKBIA.
- TP53 induces expression of CDKN1A.
- CDKN1A inhibits the complex of CDK4/CDK6 + CCND1.
- The complex of CDK4/CDK6 + CCND1 phosphorylates RB1.
- TP53 has lost its interaction with CDKN1A, GADD45G/GADD45B/GADD45A, BAX, BAK1, DDB2 and POLK.
- E2F1/E2F2/E2F3 dissociates from RB1.
- TGFB1/TGFB2/TGFB3 activates the complex of TGFBR2 + TGFBR1.
- The complex of TGFBR2 + TGFBR1 activates SMAD3 by phosphorylation.
- SMAD4 binds SMAD3.
- MECOM activates the complex of HDAC1/HDAC2 + CTBP1/CTBP2.
- MECOM/RUNX1 activates the complex of HDAC1/HDAC2 + CTBP1/CTBP2.

## Genes
- PIK3CB (144225483): phosphatidylinositol-4,5-bisphosphate 3-kinase catalytic subunit alpha/beta/delta [K00922; EC 2.7.1.153]
- PIK3CD (144231399): phosphatidylinositol-4,5-bisphosphate 3-kinase catalytic subunit alpha/beta/delta [K00922; EC 2.7.1.153]
- PIK3CA (144236923): phosphatidylinositol-4,5-bisphosphate 3-kinase catalytic subunit alpha/beta/delta [K00922; EC 2.7.1.153]
- CDK4 (144226223): cyclin-dependent kinase 4 [K02089; EC 2.7.11.22]
- CDK6 (144241662): cyclin-dependent kinase 6 [K02091; EC 2.7.11.22]
- BAD (144227929): Bcl-2-antagonist of cell death [K02158]
- BAX (144217673): apoptosis regulator BAX [K02159]
- NFKB1 (144224662): nuclear factor NF-kappa-B p105 subunit [K02580]
- PIK3R3 (144221580): phosphoinositide-3-kinase regulatory subunit alpha/beta/delta [K02649]
- PIK3R1 (144239466): phosphoinositide-3-kinase regulatory subunit alpha/beta/delta [K02649]
- PIK3R2 (144242202): phosphoinositide-3-kinase regulatory subunit alpha/beta/delta [K02649]
- HRAS (144239339): GTPase HRas [K02833]
- SOS2 (144229239): son of sevenless [K03099]
- SOS1 (144231699): son of sevenless [K03099]
- POLK (144228109): DNA polymerase kappa [K03511; EC 2.7.7.7]
- GRB2 (144223636): growth factor receptor-bound protein 2 [K04364]
- BRAF (144245731): B-Raf proto-oncogene serine/threonine-protein kinase [K04365; EC 2.7.11.1]
- RAF1 (144221159): RAF proto-oncogene serine/threonine-protein kinase [K04366; EC 2.7.11.1]
- MAP2K1 (144217272): mitogen-activated protein kinase kinase 1 [K04368; EC 2.7.12.2]
- MAP2K2 (144216943): mitogen-activated protein kinase kinase 2 [K04369; EC 2.7.12.2]
- MAPK1 (144216498): mitogen-activated protein kinase 1/3 [K04371; EC 2.7.11.24]
- MAPK3 (144228564): mitogen-activated protein kinase 1/3 [K04371; EC 2.7.11.24]
- MYC (144232069): Myc proto-oncogene protein [K04377]
- TGFBR2 (144228822): TGF-beta receptor type-2 [K04388; EC 2.7.11.30]
- GADD45G (144227652): growth arrest and DNA-damage-inducible protein [K04402]
- GADD45B (144228684): growth arrest and DNA-damage-inducible protein [K04402]
- GADD45A (144241745): growth arrest and DNA-damage-inducible protein [K04402]
- CRKL (144216518): C-crk adapter molecule crk [K04438]
- CRK (144219738): C-crk adapter molecule crk [K04438]
- TP53 (144217086): tumor protein p53 [K04451]
- AKT3 (144229726): RAC serine/threonine-protein kinase [K04456; EC 2.7.11.1]
- AKT2 (144239761): RAC serine/threonine-protein kinase [K04456; EC 2.7.11.1]
- AKT1 (144241842): RAC serine/threonine-protein kinase [K04456; EC 2.7.11.1]
- MECOM (144231225): [histone H3]-lysine9 N-methyltransferase (ecotropic virus integration site 1 protein) [K04462; EC 2.1.1.367]
- CHUK (144243624): inhibitor of nuclear factor kappa-B kinase subunit alpha [K04467; EC 2.7.11.10]
- CTBP1 (144220271): C-terminal binding protein [K04496; EC 1.1.1.428]
- CTBP2 (144230653): C-terminal binding protein [K04496; EC 1.1.1.428]
- SMAD4 (144242617): mothers against decapentaplegic homolog 4 [K04501]
- CCND1 (144233558): G1/S-specific cyclin-D1 [K04503]
- BCL2L1 (144235751): Bcl-2-like 1 (apoptosis regulator Bcl-X) [K04570]
- TGFBR1 (144225018): TGF-beta receptor type-1 [K04674; EC 2.7.11.30]
- CBL (144242091): E3 ubiquitin-protein ligase CBL [K04707; EC 2.3.2.27]
- NFKBIA (144235642): NF-kappa-B inhibitor alpha [K04734]
- RELA (144227977): transcription factor p65 [K04735]
- HDAC1 (144231130): histone deacetylase 1/2 [K06067; EC 3.5.1.98]
- HDAC2 (144244701): histone deacetylase 1/2 [K06067; EC 3.5.1.98]
- SHC1 (144231560): SHC-transforming protein 1 [K06279]
- RB1 (144243651): retinoblastoma-associated protein [K06618]
- ABL1 (144234973): abelson tyrosine-protein kinase 1 [K06619; EC 2.7.10.2]
- E2F3 (144235984): transcription factor E2F3 [K06620]
- CDKN1B (144225278): cyclin-dependent kinase inhibitor 1B [K06624]
- CDKN1A (144224071): cyclin-dependent kinase inhibitor 1A [K06625]
- MDM2 (144240788): E3 ubiquitin-protein ligase Mdm2 [K06643; EC 2.3.2.27]
- 144244193: E3 ubiquitin-protein ligase Mdm2 [K06643; EC 2.3.2.27]
- IKBKB (144239110): inhibitor of nuclear factor kappa-B kinase subunit beta [K07209; EC 2.7.11.10]
- IKBKG (144229648): inhibitor of nuclear factor kappa-B kinase subunit gamma [K07210]
- PTPN11 (144218093): tyrosine-protein phosphatase non-receptor type 11 [K07293; EC 3.1.3.48]
- 144231515: tyrosine-protein phosphatase non-receptor type 11 [K07293; EC 3.1.3.48]
- KRAS (144240285): GTPase KRas [K07827]
- NRAS (144233955): GTPase NRas [K07828]
- GAB2 (144234276): GRB2-associated-binding protein 2 [K08091]
- RUNX1 (144232650): runt-related transcription factor 1 [K08367]
- ARAF (144230566): A-Raf proto-oncogene serine/threonine-protein kinase [K08845; EC 2.7.11.1]
- E2F2 (144241260): transcription factor E2F2 [K09389]
- DDB2 (144234150): DNA damage-binding protein 2 [K10140]
- STAT5A (144243969): signal transducer and activator of transcription 5A [K11223]
- 144243970: signal transducer and activator of transcription 5B [K11224]
- TGFB1 (144239726): transforming growth factor beta-1 [K13375]
- TGFB2 (144227769): transforming growth factor beta-2 [K13376]
- TGFB3 (144220503): transforming growth factor beta-3 [K13377]
- BAK1 (144223972): Bcl-2 homologous antagonist/killer [K14021]
- SHC2 (144228690): SHC-transforming protein 2 [K17447]
- SHC3 (144227660): SHC-transforming protein 3 [K17448]
- SHC4 (144231752): SHC-transforming protein 4 [K17449]
- E2F1 (144235764): transcription factor E2F1 [K17454]
- SMAD3 (144217207): mothers against decapentaplegic homolog 3 [K23605]

This pathway is Chronic myeloid leukemia - Crocuta crocuta (spotted hyena).
KEGG pathway ccru05220
Class: Human Diseases > Cancer: specific types

Chronic myeloid leukemia (CML) is a clonal myeloproliferative disorder of a pluripotent stem cell. The natural history of CML has a triphasic clinical course comprising of an initial chronic phase (CP), which is characterized by expansion of functionally normal myeloid cells, followed by an accelerated phase (AP) and finally a more aggressive blast phase (BP), with loss of terminal differentiation capacity. On the cellular level, CML is associated with a specific chromosome abnormality, the t(9; 22) reciprocal translocation that forms the Philadelphia (Ph) chromosome. The Ph chromosome is the result of a molecular rearrangement between the c-ABL proto-oncogene on chromosome 9 and the BCR (breakpoint cluster region) gene on chromosome 22. The BCR/ABL fusion gene encodes p210 BCR/ABL, an oncoprotein, which, unlike the normal p145 c-Abl, has constitutive tyrosine kinase activity and is predominantly localized in the cytoplasm. While fusion of c-ABL and BCR is believed to be the primary cause of the chronic phase of CML, progression to blast crisis requires other molecular changes. Common secondary abnormalities include mutations in TP53, RB, and p16/INK4A, or overexpression of genes such as EVI1. Additional chromosome translocations are also observed,such as t(3;21)(q26;q22), which generates AML1-EVI1.
